Metabolic network rhea_BACAN of Bacillus anthracis: one group of reactions.

- tyrosine--tRNA ligase: tRNA(Tyr) + ATP + L-tyrosine <=> diphosphate + AMP + L-Tyrosyl-tRNA(Tyr) [generic compartment 1]. Genes: BAS4556 or BAS4936
- valine--tRNA ligase: tRNA(Val) + L-valine + ATP <=> diphosphate + AMP + L-Valyl-tRNA(Val) [generic compartment 1]. Genes: BAS4355
- isoleucine--tRNA ligase: tRNA(Ile) + L-isoleucine + ATP <=> diphosphate + AMP + L-Isoleucyl-tRNA(Ile) [generic compartment 1]. Genes: BAS3746 or BAS2027
- asparagine--tRNA ligase: tRNA(Asn) + L-asparagine + ATP <=> diphosphate + AMP + L-Asparaginyl-tRNA(Asn) [generic compartment 1]. Genes: BAS4454
- leucine--tRNA ligase: tRNA(Leu) + L-leucine + ATP <=> diphosphate + AMP + L-Leucyl-tRNA(Leu) [generic compartment 1]. Genes: BAS4637
- serine--tRNA ligase: tRNA(Ser) + ATP + L-serine <=> L-seryl-tRNA(Ser) + diphosphate + AMP [generic compartment 1]. Genes: BAS0015
- alanine--tRNA ligase: tRNA(Ala) + L-alanine + ATP <=> diphosphate + AMP + L-Alanyl-tRNA(Ala) [generic compartment 1]. Genes: BAS4284
- methionine--tRNA ligase: tRNA(Met) + ATP + L-methionine <=> diphosphate + AMP + L-Methionyl-tRNA (Met) [generic compartment 1]. Genes: BAS0037 or BAS4903
- proline--tRNA ligase: tRNA(Pro) + L-proline + ATP <=> diphosphate + AMP + L-Prolyl-tRNA(Pro) [generic compartment 1]. Genes: BAS3670 or BAS0382
- glycine--tRNA ligase: tRNA(Gly) + ATP + glycine <=> diphosphate + AMP + Glycyl-tRNA(Gly) [generic compartment 1]. Genes: BAS4784
- histidine--tRNA ligase: tRNA(His) + L-histidine + ATP <=> diphosphate + AMP + L-Histidyl-tRNA(His) [generic compartment 1]. Genes: BAS3130 or BAS4298
- cysteine--tRNA ligase: tRNA(Cys) + ATP + L-cysteine <=> diphosphate + AMP + L-Cysteinyl-tRNA(Cys) [generic compartment 1]. Genes: BAS0089
- aspartate--tRNA(Asn) ligase: tRNA(Asx) + L-aspartate + ATP <=> L-aspartyl-tRNA(Asx) + diphosphate + AMP [generic compartment 1]. Genes: BAS4297
- phenylalanine--tRNA ligase: tRNA(Phe) + ATP + L-phenylalanine <=> diphosphate + AMP + L-Phenylalanyl-tRNA(Phe) [generic compartment 1]. Genes: BAS4456 or BAS4455
- arginine--tRNA ligase: tRNA(Arg) + ATP + L-arginine <=> diphosphate + AMP + L-Arginyl-tRNA(Arg) [generic compartment 1]. Genes: BAS5213 or BAS2021
- lysine--tRNA ligase: L-lysyl-tRNA(Lys) + diphosphate + AMP <=> tRNA(Lys) + L-lysine + ATP [generic compartment 1]. Genes: BAS0076
- glutamate--tRNA ligase: tRNA(Glu) + ATP + L-glutamate <=> diphosphate + AMP + L-Glutamyl-tRNA(Glu) [generic compartment 1]. Genes: BAS0087
- tryptophan--tRNA ligase: tRNA(Trp) + L-tryptophan + ATP <=> diphosphate + AMP + L-Tryptophanyl-tRNA(Trp) [generic compartment 1]. Genes: BAS1099
- serine--tRNA ligase: tRNA(Sec) + ATP + L-serine <=> L-seryl-tRNA(Sec) + diphosphate + AMP [generic compartment 1]. Genes: BAS0015

Group: Ligases: forming carbon-oxygen bonds (EC 6.1)
